Riboflavin/FAD biosynthesis in Yoonia vestfoldensis SMR4r

Genome GCF_002158905.1 (Alphaproteobacteria); 8 of 12 orthologous groups present.

- ribA, GTP cyclohydrolase II (COG0807; EC 3.5.4.25): LOKVESSMR4R_RS01305 (WP_087212338.1, 359 aa), LOKVESSMR4R_RS10275 (WP_087208106.1, 376 aa)
  GTP + 4 H2O = 2,5-diamino-6-hydroxy-4-(5-phosphoribosylamino)-pyrimidine + formate + 2 phosphate + 3 H(+)
- ArfB, 2-amino-5-formylamino-6-ribosylaminopyrimidin-4-one 5'-monophosphate deformylase (COG1402; EC 3.5.1.102): LOKVESSMR4R_RS05330 (WP_087206630.1, 267 aa)
  2-amino-5-formylamino-6-(5-phospho-D-ribosylamino)pyrimidin-4(3H)-one + H2O = 2,5-diamino-6-(1-D-ribosylamino)pyrimidin-4(3H)-one 5'-phosphate + formate + H(+)
- RibD1, Diaminohydroxyphosphoribosylaminopyrimidine deaminase (COG0117; EC 3.5.4.26): LOKVESSMR4R_RS10300 (WP_087208115.1, 359 aa)
  2,5-diamino-6-hydroxy-4-(5-phosphoribosylamino)-pyrimidine + H2O + H(+) = 5-amino-6-(5-phospho-D-ribosylamino)uracil + NH4(+)
- RibD2, 5-amino-6-(5-phosphoribosylamino)uracil reductase (COG1985; EC 1.1.1.193): LOKVESSMR4R_RS10300 (WP_087208115.1, 359 aa)
  5-amino-6-(5-phospho-D-ribitylamino)uracil + NADP(+) = 5-amino-6-(5-phospho-D-ribosylamino)uracil + NADPH + H(+)
- RibB, 3,4-dihydroxy-2-butanone 4-phosphate synthase (COG0108; EC 4.1.99.12): LOKVESSMR4R_RS10275 (WP_087208106.1, 376 aa)
  D-ribulose 5-phosphate = (2S)-2-hydroxy-3-oxobutyl phosphate + formate + H(+)
- RibE, 6,7-dimethyl-8-ribityllumazine synthase (COG0054; EC 2.5.1.78): LOKVESSMR4R_RS10270 (WP_087208104.1, 175 aa), LOKVESSMR4R_RS12235 (WP_087208780.1, 145 aa)
  (2S)-2-hydroxy-3-oxobutyl phosphate + 5-amino-6-(D-ribitylamino)uracil = 6,7-dimethyl-8-(1-D-ribityl)lumazine + phosphate + 2 H2O + H(+)
- RibC, Riboflavin synthase (COG0307; EC 2.5.1.9): LOKVESSMR4R_RS10285 (WP_087208109.1, 198 aa)
  2 6,7-dimethyl-8-(1-D-ribityl)lumazine + H(+) = 5-amino-6-(D-ribitylamino)uracil + riboflavin
- RibF1, FAD synthase (COG0196; EC 2.7.7.2): LOKVESSMR4R_RS00725 (WP_087205817.1, 313 aa)
  FMN + ATP + H(+) = FAD + diphosphate
Not found in this genome: gch3 (COG2429), RibCA (COG1731), RifK (COG1339), RibL (COG0615)
